EMBL GEMs Paenibacillus yonginensis DCY84: Nucleotide Salvage Pathway
Organism: Paenibacillus yonginensis DCY84
99 reactions and 59 genes.
The model file names no subsystems; reactions are grouped by the subsystem or pathway that their identifiers have in BiGG, VMH, KEGG or MetaCyc, so a group may be only a fragment of its pathway.

- 2',3'-Cyclic UMP + H2O -> 3'-UMP + H+ in the periplasm. 2',3'-cyclic-nucleotide phosphodiesterase (UMP) (periplasm) (EC 3.1.4.16), encoded by WP_068700967.1.
- 3'-UMP + H2O -> Phosphate + Uridine in the periplasm. 3'-nucleotidase (UMP) (periplasm) (EC 3.1.3.6), encoded by WP_068700967.1.
- 2',3'-Cyclic CMP + H2O -> 3'-cmp + H+ in the periplasm. 2',3'-cyclic-nucleotide phosphodiesterase (CMP) (periplasm) (EC 3.1.4.16), encoded by WP_068700967.1.
- 3'-cmp + H2O -> Cytidine + Phosphate in the periplasm. 3'-nucleotidase (CMP) (periplasm) (EC 3.1.3.6), encoded by WP_068700967.1.
- 2',3'-Cyclic AMP + H2O -> 3'-AMP + H+ in the periplasm. 2',3'-cyclic-nucleotide phosphodiesterase (AMP) (periplasm) (EC 3.1.4.16), encoded by WP_068700967.1.
- 3'-AMP + H2O -> Adenosine + Phosphate in the periplasm. 3'-nucleotidase (AMP) (periplasm) (EC 3.1.3.6), encoded by WP_068700967.1.
- 2',3'-Cyclic GMP + H2O -> 3'-GMP + H+ in the periplasm. 2',3'-cyclic-nucleotide phosphodiesterase (GMP) (periplasm) (EC 3.1.4.16), encoded by WP_068700967.1.
- 3'-GMP + H2O -> Guanosine + Phosphate in the periplasm. 3'-nucleotidase (GMP) (periplasm) (EC 3.1.3.6), encoded by WP_068700967.1.
- AMP + ATP <-> 2 ADP in the cytosol. Adenylate kinase (EC 2.7.4.3), encoded by WP_068698202.1.
- ATP + H+ + H2O -> ITP + Ammonium in the cytosol. ATP amine hydrolysis (spontaneous) (EC 3.5.4.18), spontaneous (no gene).
- H2O + ITP -> H+ + IDP + Phosphate in the cytosol. Nucleoside-triphosphatase (ITP) (EC 3.6.1.5), encoded by WP_068696198.1.
- H2O + ITP -> H+ + IMP + Diphosphate in the cytosol. Nucleoside triphosphate pyrophosphorylase (itp) (EC 3.6.1.8), encoded by WP_068698972.1.
- Cytosine + H+ + H2O -> Ammonium + Uracil in the cytosol. Cytosine deaminase (EC 3.5.4.1), encoded by WP_068698873.1.
- Deoxyuridine + Phosphate <-> 2-Deoxy-D-ribose 1-phosphate + Uracil in the cytosol. Deoxyuridine phosphorylase (EC 2.4.2.4), encoded by WP_068693802.1.
- Deoxyadenosine + Phosphate <-> 2-Deoxy-D-ribose 1-phosphate + Adenine in the cytosol. Purine-nucleoside phosphorylase (Deoxyadenosine) (EC 2.4.2.1), encoded by WP_068693800.1 or WP_068696032.1.
- Deoxyguanosine + Phosphate <-> 2-Deoxy-D-ribose 1-phosphate + Guanine in the cytosol. Purine-nucleoside phosphorylase (Deoxyguanosine) (EC 2.4.2.4), encoded by WP_068693800.1 or WP_068696032.1.
- Deoxyinosine + Phosphate <-> 2-Deoxy-D-ribose 1-phosphate + Hypoxanthine in the cytosol. Purine-nucleoside phosphorylase (Deoxyinosine) (EC 2.4.2.4), encoded by WP_068693800.1 or WP_068696032.1.
- Phosphate + Thymidine <-> 2-Deoxy-D-ribose 1-phosphate + Thymine in the cytosol. Thymidine phosphorylase (EC 2.4.2.4), encoded by WP_068693802.1.
- H2O + Hypoxanthine + NAD+ -> H+ + NADH + Xanthine in the cytosol. Hypoxanthine dehydrogenase (EC 1.17.1.4), encoded by WP_068693465.1 or WP_068693471.1 or WP_083180071.1 or (WP_068693462.1 and WP_068693465.1 and WP_068693467.1).
- Phosphate + Xanthosine <-> Alpha-D-Ribose 1-phosphate + Xanthine in the cytosol. Purine-nucleoside phosphorylase (Xanthosine) (EC 2.4.2.1), encoded by WP_068693800.1 or WP_068696032.1.
- Adenosine + Phosphate <-> Adenine + Alpha-D-Ribose 1-phosphate in the cytosol. Purine-nucleoside phosphorylase (Adenosine) (EC 2.4.2.1), encoded by WP_068693800.1 or WP_068696032.1.
- Adenine + H+ + H2O -> Hypoxanthine + Ammonium in the cytosol. Adenine deaminase (EC 3.5.4.2), encoded by WP_068695718.1 or WP_068700917.1.
- Hypoxanthine + 5-Phospho-alpha-D-ribose 1-diphosphate -> IMP + Diphosphate in the cytosol. Hypoxanthine phosphoribosyltransferase (Hypoxanthine) (EC 2.4.2.8), encoded by WP_068698945.1.
- Inosine + Phosphate <-> Hypoxanthine + Alpha-D-Ribose 1-phosphate in the cytosol. Purine-nucleoside phosphorylase (Inosine) (EC 2.4.2.15), encoded by WP_068693800.1 or WP_068696032.1.
- Guanosine + Phosphate <-> Guanine + Alpha-D-Ribose 1-phosphate in the cytosol. Purine-nucleoside phosphorylase (Guanosine) (EC 2.4.2.15), encoded by WP_068693800.1 or WP_068696032.1.
- Guanine + 5-Phospho-alpha-D-ribose 1-diphosphate -> GMP + Diphosphate in the cytosol. Guanine phosphoribosyltransferase (EC 2.4.2.8), encoded by WP_068697150.1 or WP_068698945.1.
- ATP + GMP <-> ADP + GDP in the cytosol. Guanylate kinase (GMP:ATP) (EC 2.7.4.8), encoded by WP_068696216.1.
- GMP + H2O -> Guanosine + Phosphate in the cytosol. 5'-nucleotidase (GMP) (EC 3.1.3.5), encoded by WP_068700967.1.
- Phosphate + Uridine <-> Alpha-D-Ribose 1-phosphate + Uracil in the cytosol. Pyrimidine-nucleoside phosphorylase (uracil) (EC 2.4.2.3), encoded by WP_068693802.1.
- 5-Phospho-alpha-D-ribose 1-diphosphate + Uracil -> Diphosphate + UMP in the cytosol. Uracil phosphoribosyltransferase (EC 2.4.2.9), encoded by WP_068696397.1 or WP_068698527.1.
- H2O + UMP -> Phosphate + Uridine in the cytosol. 5'-nucleotidase (UMP) (EC 3.1.3.5), encoded by WP_068693923.1 or WP_068694820.1 or WP_068695507.1 or WP_068700967.1.
- ATP + Uridine -> ADP + H+ + UMP in the cytosol. Uridine kinase  ATPUridine (EC 2.7.1.48), encoded by WP_068698656.1.
- ATP + UMP <-> ADP + UDP in the cytosol. UMP kinase (EC 2.7.4.4), encoded by WP_068694636.1 or WP_068695971.1.
- GTP + Uridine -> GDP + H+ + UMP in the cytosol. Uridine kinase (GTP:Uridine) (EC 2.7.1.48), encoded by WP_068698656.1.
- Adenine + 5-Phospho-alpha-D-ribose 1-diphosphate -> AMP + Diphosphate in the cytosol. Adenine phosphoribosyltransferase (EC 2.4.2.8), encoded by WP_068697150.1.
- H2O + NAD+ + Xanthine -> H+ + NADH + Urate in the cytosol. Xanthine dehydrogenase (EC 1.17.1.4), encoded by WP_068693465.1 or WP_068693471.1 or WP_083180071.1 or (WP_068693462.1 and WP_068693465.1 and WP_068693467.1).
- 5-Phospho-alpha-D-ribose 1-diphosphate + Xanthine -> Diphosphate + Xanthosine 5'-phosphate in the cytosol. Xanthine phosphoribosyltransferase (EC 2.4.2.8), encoded by WP_068694471.1 or WP_068699868.1.
- H2O + Xanthosine 5'-phosphate -> Phosphate + Xanthosine in the cytosol. 5'-nucleotidase (XMP) (EC 3.1.3.5), encoded by WP_068700967.1.
- H2O + Xanthosine -> D-Ribose + Xanthine in the cytosol. Xanthosine hydrolase (EC 3.2.2.1), encoded by WP_068694407.1 or WP_068695710.1.
- ATP + CMP <-> ADP + CDP in the cytosol. Cytidylate kinase (CMP) (EC 2.7.4.25), encoded by WP_068695971.1.
- ATP + CDP <-> ADP + CTP in the cytosol. Nucleoside-diphosphate kinase (ATP:CDP) (EC 2.7.4.6), encoded by WP_068695935.1.
- CTP + H2O -> CDP + H+ + Phosphate in the cytosol. Nucleoside-triphosphatase (CTP) (EC 3.6.1.5), encoded by WP_068696198.1.
- CDP + Reduced thioredoxin -> DCDP + H2O + Oxidized thioredoxin in the cytosol. Ribonucleoside-diphosphate reductase (CDP) (EC 1.17.4.1), encoded by WP_068697460.1.
- ATP + DCMP <-> ADP + DCDP in the cytosol. Cytidylate kinase (dCMP) (EC 2.7.4.25), encoded by WP_068695971.1.
- ATP + DCDP <-> ADP + DCTP in the cytosol. Nucleoside-diphosphate kinase (ATP:dCDP) (EC 2.7.4.6), encoded by WP_068695935.1.
- DCTP + H2O -> DCMP + H+ + Diphosphate in the cytosol. Nucleoside triphosphate pyrophosphorylase (dctp) (EC 3.6.1.65), encoded by WP_068693334.1 or WP_068697968.1 or WP_068698972.1.
- DCMP + H2O -> Deoxycytidine + Phosphate in the cytosol. 5'-nucleotidase (dCMP) (EC 3.1.3.89), encoded by WP_068698694.1 or WP_068700967.1.
- Deoxycytidine + H+ + H2O -> Deoxyuridine + Ammonium in the cytosol. Deoxycytidine deaminase (EC 3.5.4.5), encoded by WP_068696522.1.
- ATP + Deoxyuridine -> ADP + DUMP + H+ in the cytosol. Deoxyuridine kinase (ATP:Deoxyuridine) (EC 2.7.1.21), encoded by WP_068693941.1.
- DUMP + H2O -> Deoxyuridine + Phosphate in the cytosol. 5'-nucleotidase (dUMP) (EC 3.1.3.89), encoded by WP_068693923.1 or WP_068694820.1 or WP_068695507.1 or WP_068698694.1 or WP_068700967.1.
- DUMP + 5,10-Methylenetetrahydrofolate -> 7,8-Dihydrofolate + DTMP in the cytosol. Thymidylate synthase (EC 2.1.1.45), encoded by WP_068695457.1.
- ATP + DTMP <-> ADP + DTDP in the cytosol. DTMP kinase (EC 2.7.4.9), encoded by WP_068699023.1.
- ATP + DTDP <-> ADP + DTTP in the cytosol. Nucleoside-diphosphate kinase (ATP:dTDP) (EC 2.7.4.6), encoded by WP_068695935.1.
- DTTP + H2O -> DTMP + H+ + Diphosphate in the cytosol. Nucleoside triphosphate pyrophosphorylase (dttp) (EC 3.6.1.19), encoded by WP_068698972.1.
- DTMP + H2O -> Phosphate + Thymidine in the cytosol. 5'-nucleotidase (dTMP) (EC 3.1.3.89), encoded by WP_068693923.1 or WP_068694820.1 or WP_068695507.1 or WP_068698694.1 or WP_068700967.1.
- ATP + Thymidine -> ADP + DTMP + H+ in the cytosol. Thymidine kinase (ATP:thymidine) (EC 2.7.1.21), encoded by WP_068693941.1.
- ATP + DUMP <-> ADP + DUDP in the cytosol. Uridylate kinase (dUMP) (EC 2.7.4.9), encoded by WP_068694636.1 or WP_068695971.1 or WP_068699023.1.
- ATP + DUDP <-> ADP + DUTP in the cytosol. Nucleoside-diphosphate kinase (ATP:dUDP) (EC 2.7.4.6), encoded by WP_068695935.1.
- DUTP + H2O -> DUMP + H+ + Diphosphate in the cytosol. DUTP diphosphatase (EC 3.6.1.23), encoded by WP_068694654.1.
- CTP + H2O -> CMP + H+ + Diphosphate in the cytosol. Nucleoside triphosphate pyrophosphorylase (ctp) (EC 3.6.1.8), encoded by WP_068693334.1 or WP_068697968.1 or WP_068698972.1.
- CTP + Reduced thioredoxin -> DCTP + H2O + Oxidized thioredoxin in the cytosol. Ribonucleoside triphosphate reductase  CTP (EC 1.17.4.2), encoded by WP_068697511.1 or WP_068699551.1 or WP_068699774.1.
- 2 GTP -> 2 Diphosphate + Cyclic diguanosine monophosphate in the cytosol. Diguanylate cyclase, encoded by WP_068694939.1 or WP_068696259.1 or WP_068697949.1 or WP_068698045.1 or WP_068699249.1 or WP_068700088.1 or WP_068700961.1 or WP_083180081.1 or WP_083180208.1 or WP_083180462.1 or WP_099093114.1.
- GTP + H+ + H2O -> Ammonium + XTP in the cytosol. GTP amine hydrolysis (spontaneous), spontaneous (no gene).
- H2O + XTP -> H+ + Diphosphate + Xanthosine 5'-phosphate in the cytosol. Nucleoside triphosphate pyrophosphorylase (xtp) (EC 3.6.1.66), encoded by WP_068697318.1.
- H2O + Inosine -> Hypoxanthine + D-Ribose in the cytosol. Inosine hydrolase (EC 3.2.2.8), encoded by WP_068694407.1 or WP_068695710.1.
- H2O + 5-Phosphoguanylyl(3->5)guanosine -> 2 GMP + H+ in the cytosol. Linear diguanylate phosphodiesterase, no gene assigned.
- ATP + GDP <-> ADP + GTP in the cytosol. Nucleoside-diphosphate kinase (ATP:GDP) (EC 2.7.4.6), encoded by WP_068695935.1.
- ATP + UDP <-> ADP + UTP in the cytosol. Nucleoside-diphosphate kinase (ATP:UDP) (EC 2.7.4.6), encoded by WP_068695935.1.
- H2O + UTP -> H+ + Diphosphate + UMP in the cytosol. Nucleoside triphosphate pyrophosphorylase (utp) (EC 3.6.1.8), encoded by WP_068698972.1.
- Reduced thioredoxin + UTP -> DUTP + H2O + Oxidized thioredoxin in the cytosol. Ribonucleoside triphosphate reductase  UTP (EC 1.17.4.2), encoded by WP_068697511.1 or WP_068699551.1 or WP_068699774.1.
- ATP + H+ + Nicotinate D-ribonucleotide <-> Deamino-NAD+ + Diphosphate in the cytosol. Nicotinate-nucleotide adenylyltransferase (EC 2.7.7.18), encoded by WP_068696610.1.
- CMP + H2O -> Cytidine + Phosphate in the cytosol. 5'-nucleotidase (CMP) (EC 3.1.3.91), encoded by WP_068700967.1.
- Cytidine + H+ + H2O -> Ammonium + Uridine in the cytosol. Cytidine deaminase (EC 3.5.4.5), encoded by WP_068696522.1.
- ATP + Cytidine -> ADP + CMP + H+ in the cytosol. ATP:cytidine 5'-phosphotransferase (EC 2.7.1.48), encoded by WP_068698656.1.
- Cytidine + GTP -> CMP + GDP + H+ in the cytosol. Cytidine kinase (GTP) (EC 2.7.1.48), encoded by WP_068698656.1.
- AMP + H2O -> Adenosine + Phosphate in the cytosol. 5'-nucleotidase (AMP) (EC 3.1.3.5), encoded by WP_068700967.1.
- Adenosine + ATP -> ADP + AMP + H+ in the cytosol. Adenosine kinase (EC 2.7.1.74), encoded by WP_068698332.1.
- GTP + H2O -> GDP + H+ + Phosphate in the cytosol. Nucleoside-triphosphatase (GTP) (EC 3.6.5.6), encoded by WP_068696198.1.
- GTP + H2O -> GMP + H+ + Diphosphate in the cytosol. Nucleoside triphosphate pyrophosphorylase (gtp) (EC 3.6.1.8), encoded by WP_068693334.1 or WP_068698972.1.
- ATP + H2O -> AMP + H+ + Diphosphate in the cytosol. Nucleoside triphosphate pyrophosphorylase (atp) (EC 3.6.1.8), encoded by WP_068698972.1.
- GTP + H2O -> Guanosine + Inorganic triphosphate in the cytosol. Nucleoside triphosphate tripolyhydrolase, encoded by WP_068693939.1.
- ADP + Reduced thioredoxin -> DADP + H2O + Oxidized thioredoxin in the cytosol. Ribonucleoside-diphosphate reductase (ADP) (EC 1.17.4.1), encoded by WP_068697460.1.
- ATP + DAMP <-> ADP + DADP in the cytosol. Deoxyadenylate kinase (EC 2.7.4.3), encoded by WP_068695882.1 or WP_068698202.1.
- ATP + DADP <-> ADP + DATP in the cytosol. Nucleoside-diphosphate kinase (ATP:dADP) (EC 2.7.4.6), encoded by WP_068695935.1.
- DATP + H+ + H2O -> DITP + Ammonium in the cytosol. DATP amine hydrolysis (spontaneous), spontaneous (no gene).
- DITP + H2O -> DIMP + H+ + Diphosphate in the cytosol. Nucleoside triphosphate pyrophosphorylase (ditp) (EC 3.6.1.66), encoded by WP_068697318.1 or WP_068698972.1.
- DIMP + H2O -> Deoxyinosine + Phosphate in the cytosol. 5'-nucleotidase (dIMP), encoded by WP_068698694.1.
- DATP + H2O -> DAMP + H+ + Diphosphate in the cytosol. Nucleoside triphosphate pyrophosphorylase (datp) (EC 3.6.1.19), encoded by WP_068698972.1.
- DAMP + H2O -> Deoxyadenosine + Phosphate in the cytosol. 5'-nucleotidase (dAMP) (EC 3.1.3.89), encoded by WP_068698694.1 or WP_068700967.1.
- ADP + Glutaredoxin (reduced) -> DADP + Glutaredoxin (oxidized) + H2O in the cytosol. Ribonucleoside-diphosphate reductase (ADP) (glutaredoxin), no gene assigned.
- GDP + Reduced thioredoxin -> DGDP + H2O + Oxidized thioredoxin in the cytosol. Ribonucleoside-diphosphate reductase (GDP) (EC 1.17.4.1), encoded by WP_068697460.1.
- ATP + DGMP <-> ADP + DGDP in the cytosol. Deoxyguanylate kinase (dGMP:ATP) (EC 2.7.4.8), encoded by WP_068696216.1.
- ATP + DGDP <-> ADP + DGTP in the cytosol. Nucleoside-diphosphate kinase (ATP:dGDP) (EC 2.7.4.6), encoded by WP_068695935.1.
- DGTP + H2O -> DGMP + H+ + Diphosphate in the cytosol. Nucleoside triphosphate pyrophosphorylase (dgtp) (EC 3.6.1.19), encoded by WP_068693334.1 or WP_068698972.1.
- DGMP + H2O -> Deoxyguanosine + Phosphate in the cytosol. 5'-nucleotidase (dGMP) (EC 3.1.3.89), encoded by WP_068698694.1 or WP_068700967.1.
- DGTP + H2O -> Deoxyguanosine + Inorganic triphosphate in the cytosol. Nucleoside triphosphate tripolyhydrolase (EC 3.1.5.1), encoded by WP_068693939.1.
- Reduced thioredoxin + UDP -> DUDP + H2O + Oxidized thioredoxin in the cytosol. Ribonucleoside-diphosphate reductase (UDP) (EC 1.17.4.1), encoded by WP_068697460.1.
- ATP + Reduced thioredoxin -> DATP + H2O + Oxidized thioredoxin in the cytosol. Ribonucleoside triphosphate reductase  ATP (EC 1.17.4.2), encoded by WP_068697511.1 or WP_068699551.1 or WP_068699774.1.
- GTP + Reduced thioredoxin -> DGTP + H2O + Oxidized thioredoxin in the cytosol. Ribonucleoside triphosphate reductase  GTP (EC 1.17.4.2), encoded by WP_068697511.1 or WP_068699551.1 or WP_068699774.1.